# Fatty acid biosynthesis - Christiangramia sp. OXR-203
KEGG pathway chrn00061
Organism: Christiangramia sp. OXR-203 (Prokaryotes > Bacteria > Bacteroidota > Christiangramia)
Genes are placed on KEGG's reference pathway by orthology. The organism may not use every step.
Only part of this genome's gene assignments is listed here.
Class: Metabolism > Lipid metabolism

Reactions
  Acetyl-[acyl-carrier protein] + Malonyl-[acyl-carrier protein] => Acetoacetyl-[acp]. Acetyl-[acyl-carrier protein] + Malonyl-[acyl-carrier protein] <=> Acetoacetyl-[acp] + CO2 + Acyl-carrier protein (R04355, EC 2.3.1.179). Catalysed by 3-oxoacyl-[acyl-carrier-protein] synthase II: fabF (T8I65_00065).
  Butyryl-[acp] + Malonyl-[acyl-carrier protein] => 3-Oxohexanoyl-[acp]. Butyryl-[acp] + Malonyl-[acyl-carrier protein] <=> 3-Oxohexanoyl-[acp] + CO2 + Acyl-carrier protein (R04952, EC 2.3.1.179). Catalysed by 3-oxoacyl-[acyl-carrier-protein] synthase II: fabF.
  Hexanoyl-[acp] + Malonyl-[acyl-carrier protein] => 3-Oxooctanoyl-[acp]. Hexanoyl-[acp] + Malonyl-[acyl-carrier protein] <=> 3-Oxooctanoyl-[acp] + CO2 + Acyl-carrier protein (R04957, EC 2.3.1.179). Catalysed by 3-oxoacyl-[acyl-carrier-protein] synthase II: fabF.
  Octanoyl-[acp] + Malonyl-[acyl-carrier protein] => 3-Oxodecanoyl-[acp]. Octanoyl-[acp] + Malonyl-[acyl-carrier protein] <=> 3-Oxodecanoyl-[acp] + CO2 + Acyl-carrier protein (R04960, EC 2.3.1.179). Catalysed by 3-oxoacyl-[acyl-carrier-protein] synthase II: fabF.
  Decanoyl-[acp] + Malonyl-[acyl-carrier protein] => 3-Oxododecanoyl-[acp]. Decanoyl-[acp] + Malonyl-[acyl-carrier protein] <=> 3-Oxododecanoyl-[acp] + CO2 + Acyl-carrier protein (R04963, EC 2.3.1.179). Catalysed by 3-oxoacyl-[acyl-carrier-protein] synthase II: fabF.
  Dodecanoyl-[acyl-carrier protein] + Malonyl-[acyl-carrier protein] => 3-Oxotetradecanoyl-[acp]. Dodecanoyl-[acyl-carrier protein] + Malonyl-[acyl-carrier protein] <=> 3-Oxotetradecanoyl-[acp] + CO2 + Acyl-carrier protein (R04726, EC 2.3.1.179). Catalysed by 3-oxoacyl-[acyl-carrier-protein] synthase II: fabF.
  Tetradecanoyl-[acp] + Malonyl-[acyl-carrier protein] => 3-Oxohexadecanoyl-[acp]. Tetradecanoyl-[acp] + Malonyl-[acyl-carrier protein] <=> 3-Oxohexadecanoyl-[acp] + CO2 + Acyl-carrier protein (R04968, EC 2.3.1.179). Catalysed by 3-oxoacyl-[acyl-carrier-protein] synthase II: fabF.
  Acetyl-CoA <=> Malonyl-CoA. ATP + Acetyl-CoA + HCO3- <=> ADP + Orthophosphate + Malonyl-CoA (R00742, EC 6.4.1.2). Catalysed by acetyl-CoA carboxylase, biotin carboxylase subunit: accC (T8I65_00245); acetyl-CoA carboxylase carboxyl transferase subunit beta: accD (T8I65_12745).
  Acyl-[acyl-carrier protein] + Malonyl-[acyl-carrier protein] => 3-Oxoacyl-[acyl-carrier protein]. Acyl-[acyl-carrier protein] + Malonyl-[acyl-carrier protein] <=> 3-Oxoacyl-[acyl-carrier protein] + CO2 + Acyl-carrier protein (R02768, EC 2.3.1.179). Catalysed by 3-oxoacyl-[acyl-carrier-protein] synthase II: fabF.
  Hexadecanoyl-[acp] + Malonyl-[acyl-carrier protein] => 3-Oxostearoyl-[acp]. Hexadecanoyl-[acp] + Malonyl-[acyl-carrier protein] <=> 3-Oxostearoyl-[acp] + Acyl-carrier protein + CO2 (R07762, EC 2.3.1.179). Catalysed by 3-oxoacyl-[acyl-carrier-protein] synthase II: fabF.
